Organism: Janthinobacterium violaceinigrum. Proteins placed by automatic annotation (unreviewed entries).

Sub-pathway: UDP-N-acetyl-alpha-D-glucosamine from N-acetyl-alpha-D-glucosamine 1-phosphate
Step 1 of 1: UDP-N-acetylglucosamine diphosphorylase (EC 2.7.7.23); glucosamine-1-phosphate N-acetyltransferase (EC 2.3.1.157). Genes: glmU (GCN75_19040, A0A6I1I879)
  N-acetyl-alpha-D-glucosamine 1-phosphate + UTP + H(+) = UDP-N-acetyl-alpha-D-glucosamine + diphosphate [RHEA:13509]
  alpha-D-glucosamine 1-phosphate + acetyl-CoA = N-acetyl-alpha-D-glucosamine 1-phosphate + CoA + H(+) [RHEA:13725]

Pathway: UDP-N-acetyl-alpha-D-glucosamine biosynthesis (nucleotide-sugar biosynthesis) in Janthinobacterium violaceinigrum.
